# Schistosoma mattheei

Carbohydrate-active enzymes of this genome, by CAZy family (locus or protein name [GenBank protein]).
Taxonomy ID: 31246
Lineage: cellular organisms; Eukaryota; Opisthokonta; Metazoa; Eumetazoa; Bilateria; Protostomia; Spiralia; Lophotrochozoa; Platyhelminthes; Rhabditophora; Neodermata; Trematoda; Digenea; Strigeidida; Schistosomatoidea; Schistosomatidae; Schistosoma
Glycoside Hydrolases (GH) in 47 proteins; GlycosylTransferases (GT) in 118 proteins; Carbohydrate Esterases (CE) in 1 proteins; Auxiliary Activitys (AA) in 2 proteins; Carbohydrate-Binding Modules (CBM) in 10 proteins

GH2 (1): SMTH1_LOCUS5659 [CAH8547348.1]
GH3 (1): SMTH1_LOCUS9121 [CAH8618649.1]
GH5 (5): SMTH1_LOCUS6992 (fragment) [CAH8575328.1]; SMTH1_LOCUS6991 (fragment) [CAH8575312.1]; SMTH1_LOCUS7752 (fragment) [CAH8589127.1]; SMTH1_LOCUS7751 [CAH8589113.1]; SMTH1_LOCUS6996 [CAH8575436.1]
GH13 (7): SMTH1_LOCUS3661 (fragment) [CAH8505587.1]; SMTH1_LOCUS6387 [CAH8562269.1]; SMTH1_LOCUS6381 (fragment) [CAH8562168.1]; SMTH1_LOCUS6384 (fragment) [CAH8562222.1]; SMTH1_LOCUS3228 (fragment) [CAH8497216.1]; SMTH1_LOCUS3663 (fragment) [CAH8505624.1]; SMTH1_LOCUS3764 (fragment) [CAH8507588.1]
GH13+GH133 (1): SMTH1_LOCUS8698 [CAH8609478.1]
GH20 (2): SMTH1_LOCUS8735 [CAH8610203.1]; SMTH1_LOCUS6445 [CAH8563498.1]
GH27 (7): SMTH1_LOCUS7079 [CAH8576808.1]; SMTH1_LOCUS7076 (fragment) [CAH8576760.1]; SMTH1_LOCUS7077 [CAH8576776.1]; SMTH1_LOCUS7074 [CAH8576734.1]; SMTH1_LOCUS7081 [CAH8576836.1]; SMTH1_LOCUS7075 [CAH8576750.1]; SMTH1_LOCUS7078 [CAH8576793.1]
GH29 (2): SMTH1_LOCUS10453 (fragment) [CAH8646712.1]; SMTH1_LOCUS10454 (fragment) [CAH8646728.1]
GH31 (3): SMTH1_LOCUS688 [CAH8442749.1]; SMTH1_LOCUS4278 [CAH8519180.1]; SMTH1_LOCUS687 (fragment) [CAH8442733.1]
GH35 (1): SMTH1_LOCUS9146 [CAH8619182.1]
GH38 (3): SMTH1_LOCUS10581 [CAH8649309.1]; SMTH1_LOCUS6803 [CAH8571385.1]; SMTH1_LOCUS10550 [CAH8648711.1]
GH47 (6): SMTH1_LOCUS9776 (fragment) [CAH8632742.1]; SMTH1_LOCUS9775 (fragment) [CAH8632726.1]; SMTH1_LOCUS3736 [CAH8507004.1]; SMTH1_LOCUS5530 [CAH8544777.1]; SMTH1_LOCUS5068 (fragment) [CAH8534895.1]; SMTH1_LOCUS5069 (fragment) [CAH8534913.1]
GH63 (1): SMTH1_LOCUS5777 [CAH8550031.1]
GH84 (1): SMTH1_LOCUS1502 [CAH8461503.1]
GH85 (1): SMTH1_LOCUS10230 (fragment) [CAH8642111.1]
GH99 (1): SMTH1_LOCUS7649 [CAH8587377.1]
GH116 (1): SMTH1_LOCUS6051 [CAH8556092.1]
GHnc (1): SMTH1_LOCUS3376 (fragment) [CAH8499279.1]
GT1 (2): SMTH1_LOCUS3288 (fragment) [CAH8497958.1]; SMTH1_LOCUS3245 (fragment) [CAH8497371.1]
GT2 (2): SMTH1_LOCUS3772 (fragment) [CAH8507749.1]; SMTH1_LOCUS5835 [CAH8551520.1]
GT3 (1): SMTH1_LOCUS4238 [CAH8518292.1]
GT4 (4): SMTH1_LOCUS4553 [CAH8524941.1]; SMTH1_LOCUS5071 [CAH8534945.1]; SMTH1_LOCUS3033 [CAH8495264.1]; SMTH1_LOCUS873 [CAH8447128.1]
GT7 (12): SMTH1_LOCUS9218 [CAH8620373.1]; SMTH1_LOCUS8451 (fragment) [CAH8604361.1]; SMTH1_LOCUS9469 [CAH8626284.1]; SMTH1_LOCUS3864 [CAH8510927.1]; SMTH1_LOCUS5958 [CAH8554013.1]; SMTH1_LOCUS5783 [CAH8550271.1]; SMTH1_LOCUS6188 (fragment) [CAH8558772.1]; SMTH1_LOCUS182 [CAH8431988.1]; SMTH1_LOCUS3862 [CAH8510895.1]; SMTH1_LOCUS6190 (fragment) [CAH8558801.1]; SMTH1_LOCUS10144 [CAH8640113.1]; SMTH1_LOCUS6066 [CAH8556383.1]
GT8 (7): SMTH1_LOCUS9155 (fragment) [CAH8619337.1]; SMTH1_LOCUS9158 (fragment) [CAH8619390.1]; SMTH1_LOCUS6999 (fragment) [CAH8575485.1]; SMTH1_LOCUS6714 [CAH8569780.1]; SMTH1_LOCUS1157 (fragment) [CAH8454455.1]; SMTH1_LOCUS7000 (fragment) [CAH8575500.1]; SMTH1_LOCUS2611 [CAH8491543.1]
GT8+GT49 (1): SMTH1_LOCUS3289 (fragment) [CAH8498004.1]
GT10 (10): SMTH1_LOCUS8410 [CAH8603516.1]; SMTH1_LOCUS8407 [CAH8603469.1]; SMTH1_LOCUS8406 (fragment) [CAH8603453.1]; SMTH1_LOCUS8405 (fragment) [CAH8603438.1]; SMTH1_LOCUS8409 (fragment) [CAH8603499.1]; SMTH1_LOCUS9933 [CAH8635964.1]; SMTH1_LOCUS8408 (fragment) [CAH8603484.1]; SMTH1_LOCUS5419 (fragment) [CAH8542566.1]; SMTH1_LOCUS10033 [CAH8637939.1]; SMTH1_LOCUS942 [CAH8448603.1]
GT13 (1): SMTH1_LOCUS4699 [CAH8528211.1]
GT14 (8): SMTH1_LOCUS9169 [CAH8619537.1]; SMTH1_LOCUS1681 [CAH8465920.1]; SMTH1_LOCUS1526 [CAH8462108.1]; SMTH1_LOCUS1527 (fragment) [CAH8462124.1]; SMTH1_LOCUS1528 [CAH8462141.1]; SMTH1_LOCUS1684 [CAH8465966.1]; SMTH1_LOCUS1688 [CAH8466045.1]; SMTH1_LOCUS1680 (fragment) [CAH8465903.1]
GT16 (2): SMTH1_LOCUS5525 (fragment) [CAH8544693.1]; SMTH1_LOCUS5524 (fragment) [CAH8544678.1]
GT18 (3): SMTH1_LOCUS2241 (fragment) [CAH8478925.1]; SMTH1_LOCUS2242 (fragment) [CAH8478941.1]; SMTH1_LOCUS2238 (fragment) [CAH8478859.1]
GT21 (2): SMTH1_LOCUS9635 [CAH8629718.1]; SMTH1_LOCUS6028 [CAH8555594.1]
GT22 (3): SMTH1_LOCUS9009 (fragment) [CAH8616414.1]; SMTH1_LOCUS3885 [CAH8511317.1]; SMTH1_LOCUS3162 (fragment) [CAH8496491.1]
GT23 (5): SMTH1_LOCUS3865 (fragment) [CAH8510939.1]; SMTH1_LOCUS3846 [CAH8510549.1]; SMTH1_LOCUS3676 (fragment) [CAH8505894.1]; SMTH1_LOCUS3677 (fragment) [CAH8505909.1]; SMTH1_LOCUS3866 (fragment) [CAH8510955.1]
GT24 (1): SMTH1_LOCUS2711 [CAH8492788.1]
GT25 (1): SMTH1_LOCUS9818 [CAH8633640.1]
GT27 (4): SMTH1_LOCUS8477 (fragment) [CAH8604761.1]; SMTH1_LOCUS2536 [CAH8484925.1]; SMTH1_LOCUS6276 [CAH8560191.1]; SMTH1_LOCUS2347 (fragment) [CAH8481033.1]
GT27+CBM13 (3): SMTH1_LOCUS8800 [CAH8611847.1]; SMTH1_LOCUS8481 [CAH8604832.1]; SMTH1_LOCUS2344 [CAH8480985.1]
GT31 (18): SMTH1_LOCUS9931 (fragment) [CAH8635936.1]; SMTH1_LOCUS9928 [CAH8635894.1]; SMTH1_LOCUS9930 (fragment) [CAH8635922.1]; SMTH1_LOCUS9927 (fragment) [CAH8635880.1]; SMTH1_LOCUS9929 (fragment) [CAH8635908.1]; SMTH1_LOCUS8490 [CAH8604982.1]; SMTH1_LOCUS8491 [CAH8604995.1]; SMTH1_LOCUS9932 (fragment) [CAH8635950.1]; SMTH1_LOCUS8489 [CAH8604969.1]; SMTH1_LOCUS5564 (fragment) [CAH8545389.1]; SMTH1_LOCUS803 [CAH8445409.1]; SMTH1_LOCUS802 [CAH8445392.1]; SMTH1_LOCUS5300 [CAH8540409.1]; SMTH1_LOCUS3554 [CAH8503111.1]; SMTH1_LOCUS2188 (fragment) [CAH8477816.1]; SMTH1_LOCUS5299 (fragment) [CAH8540404.1]; SMTH1_LOCUS797 [CAH8445296.1]; SMTH1_LOCUS5578 (fragment) [CAH8545757.1]
GT33 (1): SMTH1_LOCUS9986 [CAH8637087.1]
GT35 (2): SMTH1_LOCUS10368 [CAH8645028.1]; SMTH1_LOCUS10369 [CAH8645106.1]
GT41 (1): SMTH1_LOCUS3027 [CAH8495209.1]
GT43 (1): SMTH1_LOCUS1294 [CAH8457126.1]
GT47+GT64 (3): SMTH1_LOCUS3503 [CAH8502007.1]; SMTH1_LOCUS2050 [CAH8474906.1]; SMTH1_LOCUS977 [CAH8449359.1]
GT50 (1): SMTH1_LOCUS3414 [CAH8499918.1]
GT57 (2): SMTH1_LOCUS6233 [CAH8559474.1]; SMTH1_LOCUS3471 [CAH8501146.1]
GT58 (1): SMTH1_LOCUS4550 (fragment) [CAH8524889.1]
GT59 (1): SMTH1_LOCUS7382 [CAH8582530.1]
GT61 (2): SMTH1_LOCUS8086 (fragment) [CAH8596849.1]; SMTH1_LOCUS8085 (fragment) [CAH8596834.1]
GT65 (1): SMTH1_LOCUS2961 [CAH8494643.1]
GT66 (3): SMTH1_LOCUS7206 [CAH8579151.1]; SMTH1_LOCUS2496 [CAH8484200.1]; SMTH1_LOCUS6748 (fragment) [CAH8570355.1]
GT68 (1): SMTH1_LOCUS2475 (fragment) [CAH8483704.1]
GT76 (1): SMTH1_LOCUS5082 (fragment) [CAH8535118.1]
GT98 (1): SMTH1_LOCUS299 [CAH8434434.1]
GT105 (1): SMTH1_LOCUS9130 [CAH8618855.1]
GTnc (1): SMTH1_LOCUS9830 [CAH8633894.1]
CE9 (1): SMTH1_LOCUS1289 [CAH8457002.1]
AA3 (1): SMTH1_LOCUS9391 [CAH8624322.1]
AAnc (1): SMTH1_LOCUS8620 (fragment) [CAH8607904.1]
CBM21 (3): SMTH1_LOCUS9823 [CAH8633715.1]; SMTH1_LOCUS2710 [CAH8492771.1]; SMTH1_LOCUS5016 [CAH8534034.1]
CBM48 (2): SMTH1_LOCUS10277 [CAH8643108.1]; SMTH1_LOCUS242 [CAH8433429.1]
CBM48+GH13 (1): SMTH1_LOCUS750 [CAH8444046.1]
CBM57 (1): SMTH1_LOCUS1412 [CAH8459696.1]